# Multi-process regulation > circadian clock system > transcriptional CCA1 coregulator (CSU4)

Organism: Brassica rapa
Source: MapMan bin assignment (PLAZA 5.0)

Genes assigned to this bin (1):
- BraA06t25957Z

Identifier: 27.1.2
Parent bin: Multi-process regulation > circadian clock system
